16bestgem Scytosiphon promiscuus MALE: 2-arachidonoylglycerol biosynthesis
Organism: Scytosiphon promiscuus
4 reactions and 14 genes.

reaction | equation | compartment | EC | gene rule | PMID
RXN-20519 | 2-arachidonoyl-sn-glycero-3-phospho-D-myo-inositol 4,5-bisphosphate + H2O -> 2-arachidonoylglycerol + D-myo-inositol (1,4,5)-trisphosphate + H+ | cytosol | - | (S_promiscuus_M_contig36_11049_1) or (S_promiscuus_M_contig8_18426_1) or (S_promiscuus_M_contig13_2480_1) or (S_promiscuus_M_contig25_7340_1) | -
RXN-20523 | a 1-acyl-2-arachidonoyl-sn-glycero-3-phospho-D-myo-inositol 4,5-bisphosphate + H2O -> an 1-acyl-2-arachidonoyl-sn-glycerol + D-myo-inositol (1,4,5)-trisphosphate + H+ | cytosol | - | (S_promiscuus_M_contig36_11049_1) or (S_promiscuus_M_contig8_18426_1) or (S_promiscuus_M_contig13_2480_1) or (S_promiscuus_M_contig25_7340_1) | -
RXN-20534 | a 1-acyl-2-arachidonoyl-phosphatidylcholine + H2O -> an 1-acyl-2-arachidonoyl-sn-glycerol + phosphocholine + H+ | cytosol | - | S_promiscuus_M_contig3_8713_1 | -
RXN-20535 | a 1-acyl-2-arachidonoyl-sn-glycerol 3-phosphate + H2O -> an 1-acyl-2-arachidonoyl-sn-glycerol + phosphate | cytosol | - | (S_promiscuus_M_contig10_1019_1) or (S_promiscuus_M_contig77_17797_1 and S_promiscuus_M_contig77_17798_1 and S_promiscuus_M_contig77_17796_1) or (S_promiscuus_M_contig26_7618_1) or (S_promiscuus_M_contig35_10894_1) or (S_promiscuus_M_contig33_10481_1 and S_promiscuus_M_contig42_13122_1) or (S_promiscuus_M_contig5_14700_1) or (S_promiscuus_M_contig77_17798_1) or (S_promiscuus_M_contig42_13122_1) or (S_promiscuus_M_contig33_10481_1) | -